L-tryptophan biosynthesis in Bordetella genomosp. 13

Class: Amino-acid biosynthesis. Proteins placed by automatic annotation (unreviewed entries).

Sub-pathway: L-tryptophan from chorismate
Step 2 of 5: anthranilate phosphoribosyltransferase (EC 2.4.2.18). Genes: trpD (CAL15_01765, A0A1W6Z766)
  N-(5-phospho-beta-D-ribosyl)anthranilate + diphosphate = 5-phospho-alpha-D-ribose 1-diphosphate + anthranilate [RHEA:11768]
Step 3 of 5: phosphoribosylanthranilate isomerase (EC 5.3.1.24). Genes: trpF (CAL15_09725, A0A1W6ZBL5)
  N-(5-phospho-beta-D-ribosyl)anthranilate = 1-(2-carboxyphenylamino)-1-deoxy-D-ribulose 5-phosphate [RHEA:21540]
Step 4 of 5: indole-3-glycerol-phosphate synthase (EC 4.1.1.48). Genes: trpC (CAL15_01760, A0A1W6Z7X0)
  1-(2-carboxyphenylamino)-1-deoxy-D-ribulose 5-phosphate + H(+) = (1S,2R)-1-C-(indol-3-yl)glycerol 3-phosphate + CO2 + H2O [RHEA:23476]
Step 5 of 5: tryptophan synthase (EC 4.2.1.20). Genes: trpA (CAL15_16870, A0A1W6ZET7), trpB (CAL15_16875, A0A1W6ZJS9)
  (1S,2R)-1-C-(indol-3-yl)glycerol 3-phosphate + L-serine = D-glyceraldehyde 3-phosphate + L-tryptophan + H2O [RHEA:10532]
